Tyrosine, Tryptophan, and Phenylalanine Metabolism in Quasibacillus thermotolerans SGZ 8
Subsystem of EMBL GEMs Quasibacillus thermotolerans SGZ 8, a genome-scale metabolic model of Quasibacillus thermotolerans SGZ 8. It holds 20 reactions and 21 genes.
The model file names no subsystems; reactions are grouped by the subsystem or pathway that their identifiers have in BiGG, VMH, KEGG or MetaCyc, so a group may be only a fragment of its pathway.

reaction | equation | compartment | EC | gene rule | PMID
3-deoxy-D-arabino-heptulosonate 7-phosphate synthetase | D-Erythrose 4-phosphate + H2O + Phosphoenolpyruvate => 2-Dehydro-3-deoxy-D-arabino-heptonate 7-phosphate + Phosphate | cytosol | 2.5.1.54 | WP_039234131.1 | -
3-dehydroquinate synthase | 2-Dehydro-3-deoxy-D-arabino-heptonate 7-phosphate => 3-Dehydroquinate + Phosphate | cytosol | 4.2.3.4 | WP_039237763.1 | -
3-dehydroquinate dehydratase, irreversible | 3-Dehydroquinate => 3-Dehydroshikimate + H2O | cytosol | 4.2.1.10 | WP_039233764.1 | -
Shikimate dehydrogenase | 3-Dehydroshikimate + H+ + Nicotinamide adenine dinucleotide phosphate - reduced <=> Nicotinamide adenine dinucleotide phosphate + Shikimate | cytosol | 1.1.1.282 | WP_039238266.1 | -
Shikimate kinase | ATP + Shikimate => ADP + H+ + Shikimate 5-phosphate | cytosol | 2.7.1.71 | WP_046128465.1 | -
3-phosphoshikimate 1-carboxyvinyltransferase | Phosphoenolpyruvate + Shikimate 5-phosphate <=> 5-O-(1-Carboxyvinyl)-3-phosphoshikimate + Phosphate | cytosol | 2.5.1.19 | WP_039237766.1 | -
Chorismate synthase | 5-O-(1-Carboxyvinyl)-3-phosphoshikimate => Chorismate + Phosphate | cytosol | 4.2.3.5 | WP_039237762.1 | -
Anthranilate synthase | Chorismate + L-Glutamine => Anthranilate + L-Glutamate + H+ + Pyruvate | cytosol | 4.1.3.27 | WP_083965863.1 | -
Anthranilate phosphoribosyltransferase | Anthranilate + 5-Phospho-alpha-D-ribose 1-diphosphate => Diphosphate + N-(5-Phospho-D-ribosyl)anthranilate | cytosol | 2.4.2.18 | WP_083965863.1 | -
Phosphoribosylanthranilate isomerase (irreversible) | N-(5-Phospho-D-ribosyl)anthranilate => 1-(2-Carboxyphenylamino)-1-deoxy-D-ribulose 5-phosphate | cytosol | 5.3.1.24 | WP_039238368.1 | -
Indole-3-glycerol-phosphate synthase | 1-(2-Carboxyphenylamino)-1-deoxy-D-ribulose 5-phosphate + H+ => C'-(3-Indolyl)-glycerol 3-phosphate + CO2 + H2O | cytosol | 4.1.1.48 | WP_039238369.1 | -
Tryptophan synthase (indoleglycerol phosphate) | C'-(3-Indolyl)-glycerol 3-phosphate + L-Serine => Glyceraldehyde 3-phosphate + H2O + L-Tryptophan | cytosol | 4.2.1.20 | WP_039238366.1 and WP_039238367.1 | -
Tryptophanase (L-tryptophan) | H2O + L-Tryptophan <=> Indole + Ammonium + Pyruvate | cytosol | 4.1.99.1 | - | -
Tryptophan synthase (indole) | Indole + L-Serine => H2O + L-Tryptophan | cytosol | 4.2.1.20 | WP_039238367.1 | -
Phenylalanine transaminase | 2-Oxoglutarate + L-Phenylalanine <=> L-Glutamate + Phenylpyruvate | cytosol | 2.6.1.9 | WP_039230285.1 or WP_039230789.1 or WP_039233995.1 or WP_039235257.1 or WP_039237900.1 | -
Tyrosine transaminase | 2-Oxoglutarate + L-Tyrosine <=> 3-(4-Hydroxyphenyl)pyruvate + L-Glutamate | cytosol | 2.6.1.1, 2.6.1.5, 2.6.1.57 | WP_039230285.1 or WP_039230789.1 or WP_039233995.1 or WP_039237900.1 | -
Indolepyruvate ferredoxin oxidoreductase (hydroxyphenylpyvurate) | 3-(4-Hydroxyphenyl)pyruvate + Coenzyme A + Ferredoxin (oxidized form 4:2) <=> CO2 + H+ + 4 Hydroxyphenylacetyl CoA C29H42N7O18P3S + Ferredoxin (reduced form 4:2) | cytosol | - | - | -
Chorismate mutase | Chorismate => Prephenate | cytosol | 5.4.99.5 | WP_039234131.1 or WP_039235647.1 or WP_039237764.1 | -
Prephenate dehydrogenase | Nicotinamide adenine dinucleotide + Prephenate => 3-(4-Hydroxyphenyl)pyruvate + CO2 + Nicotinamide adenine dinucleotide - reduced | cytosol | 1.3.1.12 | WP_039237765.1 | -
Prephenate dehydratase | H+ + Prephenate => CO2 + H2O + Phenylpyruvate | cytosol | 4.2.1.91 | WP_039235578.1 | -

Genes: WP_083965863.1, WP_039234131.1, WP_039235647.1, WP_039237764.1, WP_039237762.1, WP_039237763.1, WP_039233764.1, WP_039238369.1, WP_039230285.1, WP_039230789.1, WP_039233995.1, WP_039235257.1, WP_039237900.1, WP_039237765.1, WP_039235578.1, WP_039238368.1, WP_039237766.1, WP_039238266.1, WP_046128465.1, WP_039238366.1, WP_039238367.1